A KEGG organism pathway
Organism: Listeria monocytogenes L312 (serotype 4b) (Prokaryotes > Bacteria > Bacilli > Listeria)
Derived from the reference map by orthology, which does not show that the pathway is active here.

[Genes]
* bsh (LMOL312_2080): bile salt hydrolase [K01442; EC 3.5.1.24]

[Compounds on the reference map, across all species]
Cholic acid; Glycocholate; Chenodeoxycholate; Lithocholic acid; Deoxycholic acid; Taurocholate; Chenodeoxycholoyl-CoA; Taurochenodeoxycholate; Glycochenodeoxycholate; Ursodiol; Murideoxycholate; Hyodeoxycholate; Ursocholate; 12-Epideoxycholic acid; alpha-Muricholate; Hyocholate; Vulpecholate; alpha-Phocaecholic acid; beta-Phocaecholate; Bitocholate; Isolithocholate; Isochenodeoxycholate; Isoursodeoxycholate; Allochenodeoxycholate; Avicholate; Haemulcholate; Allodeoxycholate; Ursodeoxycholoyl-CoA; beta-Muricholate; omega-Muricholate; Allocholic acid; 3beta,12alpha-Dihydroxy-5beta-cholanoate; Alloavicholate; Avideoxycholate; Cygnocholate; Lithocholoyl-CoA

The pathway described above: Secondary bile acid biosynthesis - Listeria monocytogenes L312 (serotype 4b)
KEGG pathway lmol00121
Class: Metabolism > Lipid metabolism

The secondary bile acids are derived from the primary bile acids by the enzymatic action of intestinal bacteria through the process of deconjugation and dehydroxylation. The secondary bile acids in humans include deoxycholic acid and lithocholic acid, formed from the 7alpha-dehydroxylation of cholic acid and chenodeoxycholic acid, respectively.
